Purine nucleoside salvage in Thiothrix caldifontis

Class: Purine metabolism. Proteins placed by automatic annotation (unreviewed entries).

Member: S-methyl-5'-thioinosine phosphorylase (EC 2.4.2.44). Genes: SAMN05660964_01874 (A0A1H4C5Z4)
  S-methyl-5'-thioinosine + phosphate = 5-(methylsulfanyl)-alpha-D-ribose 1-phosphate + hypoxanthine [RHEA:30643]
